Organism: Candidatus Manganitrophus noduliformans. Proteins placed by automatic annotation (unreviewed entries).

Sub-pathway: L-tryptophan from chorismate
Step 1 of 5: anthranilate synthase (EC 4.1.3.27). Genes: trpE (MNODULE_12725, A0A7X6IBM1)
  chorismate + L-glutamine = anthranilate + pyruvate + L-glutamate + H(+) [RHEA:21732]
Step 2 of 5: anthranilate phosphoribosyltransferase (EC 2.4.2.18). Genes: trpD (MNODULE_12715, A0A7X6IBG4)
  N-(5-phospho-beta-D-ribosyl)anthranilate + diphosphate = 5-phospho-alpha-D-ribose 1-diphosphate + anthranilate [RHEA:11768]
Step 3 of 5: phosphoribosylanthranilate isomerase (EC 5.3.1.24). Genes: trpF (MNODULE_12705, A0A7X6IBL1)
  N-(5-phospho-beta-D-ribosyl)anthranilate = 1-(2-carboxyphenylamino)-1-deoxy-D-ribulose 5-phosphate [RHEA:21540]
Step 4 of 5: indole-3-glycerol-phosphate synthase (EC 4.1.1.48). Genes: trpC (MNODULE_12710, A0A7X6DQW2)
  1-(2-carboxyphenylamino)-1-deoxy-D-ribulose 5-phosphate + H(+) = (1S,2R)-1-C-(indol-3-yl)glycerol 3-phosphate + CO2 + H2O [RHEA:23476]
Step 5 of 5: tryptophan synthase (EC 4.2.1.20). Genes: trpB (MNODULE_12700, A0A7X6DQP8), trpA (MNODULE_12690, A0A7X6DR71)
  (1S,2R)-1-C-(indol-3-yl)glycerol 3-phosphate + L-serine = D-glyceraldehyde 3-phosphate + L-tryptophan + H2O [RHEA:10532]

Pathway: L-tryptophan biosynthesis (amino-acid biosynthesis) in Candidatus Manganitrophus noduliformans.
